A KEGG organism pathway
Organism: Granulicella mallensis (Prokaryotes > Bacteria > Acidobacteriota > Granulicella)
Projected from a reference pathway through KEGG orthologs, so not all of it need apply to this organism.

Reactions
  Geranylgeranyl diphosphate => Prephytoene diphosphate. 2 Geranylgeranyl diphosphate <=> Diphosphate + Prephytoene diphosphate (R02065, EC 2.5.1.32). Catalysed by 15-cis-phytoene synthase: AciX8_2610.
  Prephytoene diphosphate => 15-cis-Phytoene. Prephytoene diphosphate <=> Diphosphate + 15-cis-Phytoene (R04218, EC 2.5.1.32). Catalysed by 15-cis-phytoene synthase: AciX8_2610.
  Prephytoene diphosphate => 15-cis-Phytoene. Prephytoene diphosphate <=> all-trans-Phytoene + Diphosphate (R07270, EC 2.5.1.32). Catalysed by 15-cis-phytoene synthase: AciX8_2610.
  Zeaxanthin => Zeaxanthin diglucoside. Zeaxanthin + 2 UDP-glucose <=> Zeaxanthin diglucoside + 2 UDP (R07574, EC 2.4.1.276). Catalysed by zeaxanthin glucosyltransferase: AciX8_3225, AciX8_4789, AciX8_4792.

Compounds on the reference map, across all species
Geranylgeranyl diphosphate; trans,trans-Farnesyl diphosphate; beta-Carotene; Prephytoene diphosphate; Presqualene diphosphate; all-trans-Phytoene; all-trans-Phytofluene; 15-cis-Phytoene; all-trans-zeta-Carotene; all-trans-Neurosporene; Lycopene; alpha-Carotene; beta-Zeacarotene; gamma-Carotene; Abscisate; Zeaxanthin; Antheraxanthin; Astaxanthin; Canthaxanthin; Capsanthin; Capsorubin; delta-Carotene; Zeinoxanthin; beta-Cryptoxanthin; Echinenone; Lutein; Neoxanthin; Neurosporaxanthin; Torulene; Violaxanthin; Strigol; Phaseic acid; 9'-cis-Neoxanthin; 9-cis-Violaxanthin; Xanthoxin; Xanthoxic acid; Abscisic aldehyde; Abscisic alcohol; 8'-Hydroxyabscisate; 9,9'-dicis-zeta-Carotene; 7,9,7',9'-tetracis-Lycopene; 1'-Hydroxy-gamma-carotene; 1'-Hydroxytorulene; 1'-Hydroxy-gamma-carotene glucoside; 1'-Hydroxy-gamma-carotene glucoside ester; 3,4-Dehydrolycopene; 3,4-Dehydrorhodopin; Anhydrorhodovibrin; Rhodovibrin; Hydroxyspirilloxanthin; Spirilloxanthin; 2-Ketospirilloxanthin; 2,2'-Diketospirilloxanthin; 3,4-Dihydroanhydrorhodovibrin; 3',4'-Dihydrorhodovibrin; 3,4,3',4'-Tetrahydrospirilloxanthin; Chloroxanthin; 3,4-Dihydrospheroidene; Demethylspheroidene; Spheroidene; Hydroxyspheroidene; Spheroidenone; Hydroxyspheroidenone; Chlorobactene; Hydroxychlorobactene; Hydroxychlorobactene glucoside; Hydroxychlorobactene glucoside ester; (2'S)-Deoxymyxol 2'-(2,4-di-O-methyl-alpha-L-fucoside); (3R,2'S)-Myxol 2'-(2,4-di-O-methyl-alpha-L-fucoside); (2'S)-Deoxymyxol 2'-alpha-L-fucoside; (3R,2'S)-Myxol 2'-alpha-L-fucoside; (3S,2'S)-4-Ketomyxol 2'-alpha-L-fucoside; Isorenieratene; 3'-Hydroxyechinenone; 3-Hydroxyechinenone; Phoenicoxanthin; Adonixanthin; Zeaxanthin diglucoside; Abscisic acid glucose ester; Dihydrophaseic acid; alpha-Cryptoxanthin; Thermocryptoxanthin; Thermozeaxanthin; Thermobiszeaxanthin; 4,4'-Diapophytoene; 4,4'-Diaponeurosporene; 4,4'-Diaponeurosporenic acid; Glucosyl-4,4'-diaponeurosporenoate; Staphyloxanthin; Rhodopinal; Rhodopinal glucoside; (2S,2'S)-Oscillol; (2S,2'S)-Oscillol 2,2'-di(alpha-L-fucoside); epsilon-Carotene; R.g.-Keto I; R.g.-Keto III; Thiothece-474; Okenone; Caloxanthin; Nostoxanthin; 7,8-Dihydro-beta-carotene; beta-Isorenieratene; Astaxanthin diester; Strigolactone ABC-rings; 5-Deoxystrigol; 7,9,9'-tricis-Neurosporene; 9,15,9'-tricis-zeta-Carotene; 15,9'-dicis-Phytofluene; 1-Hydroxy-1,2-dihydrolycopene; 4,4'-Diapolycopene; 4,4'-Diapolycopenedial; 4,4'-Diaponeurosporen-4-al; 4'-Apo-beta,psi-caroten-4'-al; 9-cis-beta-Carotene; 9-cis-10'-Apo-beta-carotenal; Carlactone; 4,4'-Diapolycopene-4,4'-dioate; Dihydroisopentenyldehydrorhodopin; Isopentenyldehydrorhodopin; Dihydrobisanhydrobacterioruberin; 1'-Hydroxy-1',2'-dihydro-beta,psi-caroten-4'-one; Bisanhydrobacterioruberin; Monoanhydrobacterioruberin; Bacterioruberin; Sorgomol; (11R)-Carlactonoic acid; (11R)-Methyl carlactonoate; (11R)-Hydroxymethyl carlactonoate

The pathway described above: Carotenoid biosynthesis - Granulicella mallensis
KEGG pathway gma00906
Class: Metabolism > Metabolism of terpenoids and polyketides

Related pathways
  Terpenoid backbone biosynthesis
